4-aminobutanoate degradation in Debaryomyces hansenii CBS767

Class: Amino-acid degradation. Proteins placed by automatic annotation (unreviewed entries).

Member: succinate-semialdehyde dehydrogenase (NAD(+)) (EC 1.2.1.24); succinate-semialdehyde dehydrogenase [NAD(P)(+)] (EC 1.2.1.16); succinate-semialdehyde dehydrogenase (NADP(+)) (EC 1.2.1.79). Genes: DEHA2B10384g (Q6BWL5), DEHA2B06556g (Q6BX25)
  succinate semialdehyde + NAD(+) + H2O = succinate + NADH + 2 H(+) [RHEA:13217]
  succinate semialdehyde + NADP(+) + H2O = succinate + NADPH + 2 H(+) [RHEA:13213]
